Pathway: Tryptophan metabolism - Shewanella pealeana
KEGG pathway spl00380
Organism: Shewanella pealeana (Prokaryotes > Bacteria > other Gammaproteobacteria > Shewanella)
Derived from the reference map by orthology, which does not show that the pathway is active here.
Class: Metabolism > Amino acid metabolism

Reactions:
* 3-Hydroxy-L-kynurenine => 3-Hydroxyanthranilate. 3-Hydroxy-L-kynurenine + H2O <=> 3-Hydroxyanthranilate + L-Alanine (R02668, EC 3.7.1.3). Catalysed by kynureninase: Spea_3922.
* 3-Hydroxyanthranilate => Cinnavalininate. 2 3-Hydroxyanthranilate + 4 Oxygen <=> Cinnavalininate + 2 Superoxide + 2 Hydrogen peroxide + 2 H+ (R02670, EC 1.11.1.6). Catalysed by catalase: Spea_0638, Spea_0125.
* (Indol-3-yl)acetamide => Indole-3-acetate. (Indol-3-yl)acetamide + H2O <=> Indole-3-acetate + Ammonia (R03096, EC 3.5.1.4). Catalysed by amidase: Spea_2163.
* 3-Indoleacetonitrile => Indole-3-acetate. 3-Indoleacetonitrile + 2 H2O <=> Indole-3-acetate + Ammonia (R03093, EC 3.5.5.1). Catalysed by nitrilase: Spea_2863.
* L-Formylkynurenine => Formylanthranilate. L-Formylkynurenine + H2O <=> Formylanthranilate + L-Alanine (R03936, EC 3.7.1.3). Catalysed by kynureninase: Spea_3922.
* L-Kynurenine => Anthranilate. L-Kynurenine + H2O <=> Anthranilate + L-Alanine (R00987, EC 3.7.1.3). Catalysed by kynureninase: Spea_3922.
* 2-Oxoadipate => Glutaryl-CoA. 2-Oxoadipate + CoA + NAD+ <=> Glutaryl-CoA + CO2 + NADH + H+ (R01933, EC 1.2.1.-). Catalysed by dihydrolipoyl dehydrogenase: Spea_0421; 2-oxoglutarate dehydrogenase E2 component (dihydrolipoamide succinyltransferase): Spea_1789.
* Crotonoyl-CoA => (S)-3-Hydroxybutanoyl-CoA. (S)-3-Hydroxybutanoyl-CoA <=> Crotonoyl-CoA + H2O (R03026, EC 4.2.1.17). Catalysed by enoyl-CoA hydratase: Spea_2136; 3-hydroxyacyl-CoA dehydrogenase / enoyl-CoA hydratase / 3-hydroxybutyryl-CoA epimerase: Spea_2598; 3-hydroxyacyl-CoA dehydrogenase / enoyl-CoA hydratase / 3-hydroxybutyryl-CoA epimerase / enoyl-CoA isomerase: Spea_0018.
* (S)-3-Hydroxybutanoyl-CoA => Acetoacetyl-CoA. (S)-3-Hydroxybutanoyl-CoA + NAD+ <=> Acetoacetyl-CoA + NADH + H+ (R01975, EC 1.1.1.35). Catalysed by 3-hydroxyacyl-CoA dehydrogenase / enoyl-CoA hydratase / 3-hydroxybutyryl-CoA epimerase: Spea_2598; 3-hydroxyacyl-CoA dehydrogenase / enoyl-CoA hydratase / 3-hydroxybutyryl-CoA epimerase / enoyl-CoA isomerase: Spea_0018.
* Acetoacetyl-CoA => Acetyl-CoA. 2 Acetyl-CoA <=> CoA + Acetoacetyl-CoA (R00238, EC 2.3.1.9). Catalysed by acetyl-CoA C-acetyltransferase: Spea_2161, Spea_2783, Spea_2170, Spea_2151.
